N(7)-methylguanine-tRNA biosynthesis in Aquamicrobium lusatiense

Class: tRNA modification. Proteins placed by automatic annotation (unreviewed entries).

Member: tRNA (guanine(46)-N(7))-methyltransferase (EC 2.1.1.33). Genes: trmB (HNR59_001454, A0A7W9VTT0)
  guanosine(46) in tRNA + S-adenosyl-L-methionine = N(7)-methylguanosine(46) in tRNA + S-adenosyl-L-homocysteine [RHEA:42708]
